# Nucleotide metabolism > pyrimidines > de novo biosynthesis

Organism: Medicago truncatula
Source: MapMan bin assignment (PLAZA 5.0)

Nucleotide metabolism > pyrimidines > de novo biosynthesis > carbamoyl phosphate synthetase heterodimer (3):
Medtr3g095490, Medtr4g103830, Medtr2g093280

Nucleotide metabolism > pyrimidines > de novo biosynthesis > aspartate transcarbamoylase (2):
Medtr4g096900, Medtr5g093570

Nucleotide metabolism > pyrimidines > de novo biosynthesis > dihydroorotase (1):
Medtr4g078370

Nucleotide metabolism > pyrimidines > de novo biosynthesis > dihydroorotate dehydrogenase (1):
Medtr1g114530

Nucleotide metabolism > pyrimidines > de novo biosynthesis > UMP synthase (3):
- Medtr8g038390
- Medtr3g017580
- Medtr1g025060

Nucleotide metabolism > pyrimidines > de novo biosynthesis > CTP synthetase (4):
Medtr1g087440, Medtr2g062770, Medtr8g070540, Medtr8g446910

Identifier: 6.2.1
Parent bin: Nucleotide metabolism > pyrimidines
Child terms with annotated genes: Nucleotide metabolism > pyrimidines > de novo biosynthesis > carbamoyl phosphate synthetase heterodimer (3); Nucleotide metabolism > pyrimidines > de novo biosynthesis > aspartate transcarbamoylase (2); Nucleotide metabolism > pyrimidines > de novo biosynthesis > dihydroorotase (1); Nucleotide metabolism > pyrimidines > de novo biosynthesis > dihydroorotate dehydrogenase (1); Nucleotide metabolism > pyrimidines > de novo biosynthesis > UMP synthase (3); Nucleotide metabolism > pyrimidines > de novo biosynthesis > CTP synthetase (4)
